Ribosome 50S subunit in Dactylosporangium aurantiacum NRRL B-8018

Genome GCF_025264705.1 (Actinomycetota); 33 of 33 orthologous groups present.

- RplA, Ribosomal protein L1 (COG0081): Daura_RS48410 (WP_033357678.1, 241 aa)
- RplB, Ribosomal protein L2 (COG0090): Daura_RS48325 (WP_033357664.1, 279 aa)
- RplC, Ribosomal protein L3 (COG0087): Daura_RS48340 (WP_033357667.1, 223 aa)
- RplD, Ribosomal protein L4 (COG0088): Daura_RS48335 (WP_033357666.1, 220 aa)
- RplE, Ribosomal protein L5 (COG0094): Daura_RS48280 (WP_033357655.1, 187 aa)
- RplF, Ribosomal protein L6P/L9E (COG0097): Daura_RS48265 (WP_033357653.1, 180 aa)
- RplI, Ribosomal protein L9 (COG0359): Daura_RS51535 (WP_033359946.1, 149 aa)
- RplJ, Ribosomal protein L10 (COG0244): Daura_RS48395 (WP_260709927.1, 198 aa)
- RplK, Ribosomal protein L11 (COG0080): Daura_RS48415 (WP_033357679.1, 143 aa)
- RplL, Ribosomal protein L7/L12 (COG0222): Daura_RS11025 (WP_052387213.1, 81 aa), Daura_RS48390 (WP_033357675.1, 127 aa)
- RplM, Ribosomal protein L13 (COG0102): Daura_RS48130 (WP_033357635.1, 147 aa)
- RplN, Ribosomal protein L14 (COG0093): Daura_RS48290 (WP_033357657.1, 122 aa)
- RplO, Ribosomal protein L15 (COG0200): Daura_RS48245 (WP_043787283.1, 153 aa)
- RplP, Ribosomal protein L16/L10AE (COG0197): Daura_RS48305 (WP_033357660.1, 141 aa)
- RplQ, Ribosomal protein L17 (COG0203): Daura_RS48190 (WP_033357643.1, 189 aa)
- RplR, Ribosomal protein L18 (COG0256): Daura_RS48260 (WP_033357756.1, 127 aa)
- RplS, Ribosomal protein L19 (COG0335): Daura_RS07755 (WP_033357828.1, 118 aa)
- RplT, Ribosomal protein L20 (COG0292): Daura_RS40820 (WP_033356865.1, 120 aa)
- RplU, Ribosomal protein L21 (COG0261): Daura_RS46025 (WP_033365478.1, 104 aa)
- RplV, Ribosomal protein L22 (COG0091): Daura_RS48315 (WP_033357662.1, 181 aa)
- RplW, Ribosomal protein L23 (COG0089): Daura_RS48330 (WP_033357665.1, 100 aa)
- RplX, Ribosomal protein L24 (COG0198): Daura_RS48285 (WP_033357656.1, 104 aa)
- RplY, Ribosomal protein L25 (general stress protein Ctc) (COG1825): Daura_RS04285 (WP_033358314.1, 216 aa)
- RpmA, Ribosomal protein L27 (COG0211): Daura_RS46020 (WP_033365480.1, 85 aa)
- RpmB, Ribosomal protein L28 (COG0227): Daura_RS07575 (WP_033357799.1, 63 aa)
- RpmC, Ribosomal protein L29 (COG0255): Daura_RS48300 (WP_033357659.1, 79 aa)
- RpmD, Ribosomal protein L30/L7E (COG1841): Daura_RS48250 (WP_033357651.1, 60 aa)
- RpmE, Ribosomal protein L31 (COG0254): Daura_RS06655 (WP_033362335.1, 77 aa)
- RpmF, Ribosomal protein L32 (COG0333): Daura_RS07615 (WP_033357807.1, 57 aa)
- RpmG, Ribosomal protein L33 (COG0267): Daura_RS48445 (WP_033357682.1, 55 aa)
- RpmH, Ribosomal protein L34 (COG0230): Daura_RS51740 (WP_033360019.1, 45 aa)
- RpmI, Ribosomal protein L35 (COG0291): Daura_RS40825 (WP_033356864.1, 64 aa)
- RpmJ, Ribosomal protein L36 (COG0257): Daura_RS48215 (WP_014687778.1, 38 aa)
